Pathway: ABC transporters - Alicyclobacillus cycloheptanicus
KEGG pathway acyc02010
Organism: Alicyclobacillus cycloheptanicus (Prokaryotes > Bacteria > Bacilli > Alicyclobacillus)
The steps and any description are KEGG's general ones. This genome's genes are matched to them by orthology.
Class: Environmental Information Processing > Membrane transport

Interactions and regulation (reference wiring, genes placed by orthology)
  Sulfate/Thiosulfate is linked to the complex of JI721_08880 [cysA] + JI721_08875 [cysW] + cysT (relation type not given).
  Orthophosphate is linked to the complex of pstB + pstA + pstC + pstS (relation type not given).
  Molybdate/Tungstate is linked to JI721_06360 [wtpA] (relation type not given).
  Taurine is linked to the complex of JI721_09610 [tauC] + JI721_09615 [tauA] (relation type not given).
  Alkanesulfonate is linked to the complex of JI721_06835 [ssuB]/JI721_08905 [ssuB]/JI721_09620 [ssuB] + JI721_08900 [ssuC] + JI721_08890 [ssuA] (relation type not given).
  Molybdate is linked to the complex of JI721_06370 [modC] + JI721_06365 [modB] (relation type not given).
  Heme is linked to the complex of JI721_15765 [ccmB] + ccsA (relation type not given).
  Maltose/Maltodextrin is linked to ugpC (relation type not given).
  Betaine/Choline/L-Proline is linked to the complex of JI721_03335 [proV] + JI721_03330 [proW] + JI721_03325 [proX] (relation type not given).
  Galactose oligosaccharide/Cyclomaltodextrin/Maltodextrin is linked to ugpC (relation type not given).
  L-Valine/L-Leucine/L-Isoleucine is linked to the complex of JI721_04850 [livF] + JI721_04855 [livG] + JI721_04860 [livM] + JI721_04865 [livH] + JI721_04870 [livK] (relation type not given).
  Melibiose/Raffinose/Isomaltotriose is linked to the complex of ugpC + JI721_06750 [msmE] (relation type not given).
  Mannitol/D-Sorbitol is linked to ugpC (relation type not given).
  Sucrose/Maltose/alpha,alpha-Trehalose is linked to ugpC (relation type not given).
  Dipeptide/Heme/5-Aminolevulinate is linked to JI721_10520 [dppB] (relation type not given).
  N-Acetyl-D-glucosamine is linked to JI721_06760 [ngcG] (relation type not given).
  Cellobiose is linked to ugpC (relation type not given).
  alpha-1,5-L-Arabinobiose/alpha-1,5-L-Arabinotriose/alpha-1,5-L-Arabinotetraose is linked to ugpC (relation type not given).
  Chitobiose is linked to ugpC (relation type not given).
  Fe(III)hydroxamate is linked to JI721_02295 [fhuC] (relation type not given).
  D-Glucose/D-Mannose is linked to ugpC (relation type not given).
  Adenosine/Inosine/Uridine is linked to the complex of JI721_11105 [bmpA] + JI721_11090 [nupC] + JI721_11100 [nupA] + JI721_11095 [nupB] (relation type not given).
  D-Xylose is linked to the complex of JI721_04750 [xylG]/JI721_05490 [xylG] + JI721_04745 [xylH]/JI721_05485 [xylH] + JI721_04755 [xylF]/JI721_05495 [xylF] (relation type not given).
  AI-2/D-Ribose/D-Xylose is linked to the complex of JI721_10645 [rbsA] + JI721_05115 [rbsB] (relation type not given).
  Biotin is linked to JI721_10915 [bioY] (relation type not given).
  D-Fructose is linked to JI721_05125 [frcA] (relation type not given).
  D-Rhamnose is linked to the complex of JI721_10710 [rhaT] + JI721_10725 [rhaS] (relation type not given).
  Xylitol is linked to JI721_05120 [xltB]/JI721_10715 [xltB] (relation type not given).
  AI-2 is linked to JI721_10720 [lsrD] (relation type not given).
  Biotin is linked to the complex of JI721_09935 [ecfT] + JI721_08290 [ecfA1] + JI721_10915 [bioY] + JI721_09930 [ecfA2] (relation type not given).

Genes
  JI721_08865: sulfate ABC transporter substrate-binding protein [K23163]
  cysT (JI721_08870): sulfate ABC transporter permease subunit CysT [K02046]
  JI721_08875: sulfate ABC transporter permease subunit [K02047]
  JI721_08880: ABC transporter ATP-binding protein [K02045; EC 7.3.2.3]
  JI721_06360: substrate-binding domain-containing protein [K15495]
  JI721_09615: aliphatic sulfonate ABC transporter substrate-binding protein [K15551]
  JI721_09610: ABC transporter permease [K15552]
  JI721_08890: sulfonate ABC transporter substrate-binding protein [K15553]
  JI721_08900: ABC transporter permease subunit [K15554]
  JI721_06835: ABC transporter ATP-binding protein [K15555; EC 7.6.2.14]
  JI721_08905: ABC transporter ATP-binding protein [K15555; EC 7.6.2.14]
  JI721_09620: ABC transporter ATP-binding protein [K15555; EC 7.6.2.14]
  JI721_06365: ABC transporter permease subunit [K02018]
  JI721_06370: ABC transporter ATP-binding protein [K02017; EC 7.3.2.5]
  JI721_03325: glycine betaine ABC transporter substrate-binding protein [K02002]
  JI721_03330: proline/glycine betaine ABC transporter permease [K02001]
  JI721_03335: glycine betaine/L-proline ABC transporter ATP-binding protein [K02000; EC 7.6.2.9]
  ugpC (JI721_06765): sn-glycerol-3-phosphate ABC transporter ATP-binding protein UgpC [K10112; EC 7.5.2.-]
  JI721_06750: extracellular solute-binding protein [K10117]
  JI721_06760: carbohydrate ABC transporter permease [K10202]
  JI721_11105: BMP family ABC transporter substrate-binding protein [K07335]
  JI721_11095: ABC transporter permease [K23535]
  JI721_11090: ABC transporter permease [K23536]
  JI721_11100: ABC transporter ATP-binding protein [K23537]
  JI721_05115: substrate-binding domain-containing protein [K10439]
  JI721_10645: sugar ABC transporter ATP-binding protein [K10441; EC 7.5.2.7]
  JI721_04755: sugar ABC transporter substrate-binding protein [K10543]
  JI721_05495: substrate-binding domain-containing protein [K10543]
  JI721_04745: ABC transporter permease [K10544]
  JI721_05485: sugar ABC transporter permease [K10544]
  JI721_04750: sugar ABC transporter ATP-binding protein [K10545; EC 7.5.2.10]
  JI721_05490: xylose ABC transporter ATP-binding protein [K10545; EC 7.5.2.10]
  JI721_05125: sugar ABC transporter ATP-binding protein [K10554]
  JI721_10725: substrate-binding domain-containing protein [K10559]
  JI721_10710: sugar ABC transporter ATP-binding protein [K10562; EC 7.5.2.-]
  JI721_05120: ABC transporter permease [K17206]
  JI721_10715: ABC transporter permease [K17206]
  pstS (JI721_08125): phosphate ABC transporter substrate-binding protein PstS [K02040]
  pstS (JI721_14625): phosphate ABC transporter substrate-binding protein PstS [K02040]
  pstC (JI721_14630): phosphate ABC transporter permease subunit PstC [K02037]
  pstA (JI721_14635): phosphate ABC transporter permease PstA [K02038]
  pstB (JI721_14700): phosphate ABC transporter ATP-binding protein [K02036; EC 7.3.2.1]
  JI721_04870: ABC transporter substrate-binding protein [K01999]
  JI721_04865: branched-chain amino acid ABC transporter permease [K01997]
  JI721_04860: branched-chain amino acid ABC transporter permease [K01998]
  JI721_04855: ABC transporter ATP-binding protein [K01995]
  JI721_04850: ABC transporter ATP-binding protein [K01996]
  JI721_10520: ABC transporter permease [K12369]
  JI721_02295: ABC transporter ATP-binding protein [K10829; EC 7.2.2.16]
  JI721_10915: biotin transporter BioY [K03523]
  JI721_09935: energy-coupling factor transporter transmembrane protein EcfT [K16785]
  JI721_08290: ATP-binding cassette domain-containing protein [K16786; EC 7.-.-.-]
  JI721_09930: ATP-binding cassette domain-containing protein [K16787; EC 7.-.-.-]
  JI721_10720: ABC transporter permease [K10557]
  ccsA (JI721_15770): cytochrome c biogenesis protein CcsA [K02195]
  JI721_15765: heme exporter protein CcmB [K02194]
  JI721_08500: ABC transporter permease [K09811]
  ftsE (JI721_08495): cell division ATP-binding protein FtsE [K09812]
  JI721_13290: ABC transporter ATP-binding protein [K16921]
  JI721_11545: ABC transporter ATP-binding protein [K18889]
  JI721_12605: ATP-binding cassette domain-containing protein [K18889]
  JI721_11550: ABC transporter ATP-binding protein [K18890]
  JI721_12600: ABC transporter ATP-binding protein [K18890]
  JI721_12400: ABC transporter ATP-binding protein [K18887]
  JI721_12395: ABC transporter ATP-binding protein [K18888]
